MapMan bin: Protein biosynthesis > organelle machinery > plastidial ribosome biogenesis > large ribosomal subunit proteome > component bL21c
Species: Beta vulgaris subsp. vulgaris
Database: MapMan bin assignment (MapMan store resource 534)
Identifier: 17.6.2.2.19
Parent bin: Protein biosynthesis > organelle machinery > plastidial ribosome biogenesis > large ribosomal subunit proteome

Genes assigned to this bin (1):
- bv1_001070_xpyp
